Dimethylallyl diphosphate biosynthesis in Novibacillus thermophilus

Class: Isoprenoid biosynthesis. Proteins placed by automatic annotation (unreviewed entries).

Sub-pathway: dimethylallyl diphosphate from (2E)-4-hydroxy-3-methylbutenyl diphosphate
Step 1 of 1: 4-hydroxy-3-methylbut-2-enyl diphosphate reductase (EC 1.17.7.4). Genes: ispH (B0W44_08460, A0A1U9K6X8)
  dimethylallyl diphosphate + 2 oxidized [2Fe-2S]-[ferredoxin] + H2O = (2E)-4-hydroxy-3-methylbut-2-enyl diphosphate + 2 reduced [2Fe-2S]-[ferredoxin] + 2 H(+) [RHEA:24825]
  isopentenyl diphosphate + 2 oxidized [2Fe-2S]-[ferredoxin] + H2O = (2E)-4-hydroxy-3-methylbut-2-enyl diphosphate + 2 reduced [2Fe-2S]-[ferredoxin] + 2 H(+) [RHEA:24488]
